Organism: Brachypodium distachyon
Source: MapMan bin assignment (PLAZA 5.0)

Genes assigned to this bin (1):
- LOC100838420 (AP-3 complex subunit sigma)

MapMan bin: Vesicle trafficking > post-Golgi trafficking > clathrin coated vesicle (CCV) machinery > AP-3 cargo adaptor complex > small subunit sigma (AP3S)
Identifier: 22.3.1.4.4
Parent bin: Vesicle trafficking > post-Golgi trafficking > clathrin coated vesicle (CCV) machinery > AP-3 cargo adaptor complex
